NAD(+) biosynthesis in Mycolicibacterium chitae

Class: Cofactor biosynthesis. Proteins placed by automatic annotation (unreviewed entries).

Sub-pathway: iminoaspartate from L-aspartate (oxidase route)
Step 1 of 1: L-aspartate oxidase (EC 1.4.3.16). Genes: nadB (NCTC10485_02543, A0A3S4VIA8)
  L-aspartate + O2 = iminosuccinate + H2O2 [RHEA:25876]

Sub-pathway: nicotinate D-ribonucleotide from nicotinate
Step 1 of 1: nicotinate phosphoribosyltransferase (EC 6.3.4.21). Genes: NCTC10485_01325 (A0A448I333)
  5-phospho-alpha-D-ribose 1-diphosphate + nicotinate + ATP + H2O = nicotinate beta-D-ribonucleotide + ADP + phosphate + diphosphate [RHEA:36163]

Sub-pathway: quinolinate from iminoaspartate
Step 1 of 1: quinolinate synthase (EC 2.5.1.72). Genes: nadA (NCTC10485_02544, A0A3S5EIF0)
  iminosuccinate + dihydroxyacetone phosphate = quinolinate + phosphate + 2 H2O + H(+) [RHEA:25888]

Sub-pathway: nicotinate D-ribonucleotide from quinolinate
Step 1 of 1: nicotinate-nucleotide diphosphorylase (carboxylating) (EC 2.4.2.19). Genes: nadC (NCTC10485_02542, A0A448I6X6)
  nicotinate beta-D-ribonucleotide + CO2 + diphosphate = quinolinate + 5-phospho-alpha-D-ribose 1-diphosphate + 2 H(+) [RHEA:12733]

Sub-pathway: deamido-NAD(+) from nicotinate D-ribonucleotide
Step 1 of 1: nicotinate-nucleotide adenylyltransferase (EC 2.7.7.18). Genes: nadD (NCTC10485_01617, A0A3S4RRZ1)
  nicotinate beta-D-ribonucleotide + ATP + H(+) = deamido-NAD(+) + diphosphate [RHEA:22860]

Sub-pathway: NAD(+) from deamido-NAD(+) (L-Gln route)
Step 1 of 1: NAD(+) synthase (glutamine-hydrolyzing) (EC 6.3.5.1). Genes: nadE (NCTC10485_01612, A0A448I4R2)
  deamido-NAD(+) + L-glutamine + ATP + H2O = L-glutamate + AMP + diphosphate + NAD(+) + H(+) [RHEA:24384]
